MapMan bin: Enzyme classification > EC_2 transferases
Species: Marchantia polymorpha
Database: MapMan bin assignment (MapMan store resource 538)
Identifier: 50.2
Parent bin: Enzyme classification
Child terms with annotated genes: Enzyme classification > EC_2 transferases > EC_2.1 transferase transferring one-carbon group (40); Enzyme classification > EC_2 transferases > EC_2.2 transferase transferring aldehyde or ketonic group (2); Enzyme classification > EC_2 transferases > EC_2.3 acyltransferase (34); Enzyme classification > EC_2 transferases > EC_2.4 glycosyltransferase (87); Enzyme classification > EC_2 transferases > EC_2.5 transferase transferring alkyl or aryl group, other than methyl group (11); Enzyme classification > EC_2 transferases > EC_2.7 transferase transferring phosphorus-containing group (204); Enzyme classification > EC_2 transferases > EC_2.8 transferase transferring sulfur-containing group (1)

Enzyme classification > EC_2 transferases > EC_2.1 transferase transferring one-carbon group (40):
- mapoly0002s0063
- mapoly0002s0065
- mapoly0002s0334
- mapoly0003s0211
- mapoly0006s0057
- mapoly0006s0107
- mapoly0007s0125
- mapoly0010s0033
- mapoly0010s0035
- mapoly0013s0033
- mapoly0015s0023
- mapoly0015s0024
- mapoly0015s0025
- mapoly0015s0026
- mapoly0017s0018
- mapoly0021s0158
- mapoly0040s0105
- mapoly0043s0021
- mapoly0044s0058
- mapoly0044s0121
- mapoly0044s0122
- mapoly0044s0123
- mapoly0054s0007
- mapoly0054s0010
- mapoly0055s0089
- mapoly0055s0090
- mapoly0063s0069
- mapoly0071s0088
- mapoly0080s0034
- mapoly0092s0080
- mapoly0095s0030
- mapoly0103s0053
- mapoly0129s0005
- mapoly0129s0006
- mapoly0130s0039
- mapoly0136s0036
- mapoly0337s0001
- mapoly0681s0001
- mapoly1374s0001
- mapolyy_b0015

Enzyme classification > EC_2 transferases > EC_2.2 transferase transferring aldehyde or ketonic group (2):
- mapoly0029s0029
- mapoly0029s0033

Enzyme classification > EC_2 transferases > EC_2.3 acyltransferase (34):
- mapoly0012s0077
- mapoly0008s0162
- mapoly0010s0138
- mapoly0133s0035
- mapoly0015s0042
- mapoly0027s0022
- mapoly0087s0058
- mapoly0002s0087
- mapoly0048s0047
- mapoly0858s0001
- mapoly0088s0075
- mapoly0123s0013
- mapoly0001s0569
- mapoly0020s0082
- mapoly0011s0054
- mapoly0045s0128
- mapoly0090s0024
- mapoly0027s0021
- mapoly0007s0149
- mapoly0124s0023
- mapoly0118s0027
- mapoly0015s0010
- mapoly0107s0011
- mapoly0045s0065
- mapoly0008s0201
- mapoly0107s0010
- mapoly0107s0013
- mapoly0306s0001
- mapoly0010s0137
- mapoly0161s0008
- mapoly0095s0065
- mapoly0005s0261
- mapoly0003s0198
- mapoly0003s0277

Enzyme classification > EC_2 transferases > EC_2.4 glycosyltransferase (87):
- mapoly0064s0007
- mapoly0039s0085
- mapoly0072s0065
- mapoly0109s0001
- mapoly0066s0076
- mapoly0203s0007
- mapoly0148s0035
- mapoly0203s0008
- mapoly0072s0046
- mapoly0003s0056
- mapoly0037s0147
- mapoly0117s0008
- mapoly0056s0098
- mapoly0148s0034
- mapoly0066s0074
- mapoly0164s0002
- mapoly0071s0082
- mapoly0094s0046
- mapoly0145s0005
- mapoly0026s0051
- mapoly0207s0004
- mapoly0026s0054
- mapoly0109s0002
- mapoly0094s0045
- mapoly0128s0020
- mapoly0008s0185
- mapoly0071s0084
- mapoly0071s0083
- mapoly0082s0001
- mapoly0099s0001
- mapoly0203s0004
- mapoly0223s0003
- mapoly0056s0100
- mapoly0040s0065
- mapoly0069s0040
- mapoly0045s0054
- mapoly0177s0014
- mapoly0149s0004
- mapoly2769s0001
- mapoly0190s0017
- mapoly0203s0003
- mapoly0026s0063
- mapoly0203s0013
- mapoly0071s0085
- mapoly0109s0005
- mapoly0117s0020
- mapoly0149s0003
- mapoly0069s0039
- mapoly0030s0008
- mapoly0207s0003
- mapoly1415s0001
- mapoly0047s0001
- mapoly0066s0023
- mapoly0094s0049
- mapoly0008s0131
- mapoly0094s0050
- mapoly0013s0186
- mapoly0045s0015
- mapoly0055s0001
- mapoly0040s0062
- mapoly0066s0072
- mapoly0022s0188
- mapoly0067s0104
- mapoly0130s0045
- mapoly0019s0169
- mapoly0066s0075
- mapoly0040s0038
- mapoly0125s0041
- mapoly0125s0042
- mapoly0089s0005
- mapoly0203s0006
- mapoly0130s0044
- mapoly0203s0005
- mapoly0001s0422
- mapoly0116s0004
- mapoly0095s0068
- mapoly0008s0244
- mapoly0040s0067
- mapoly0149s0002
- mapoly0132s0043
- mapoly0148s0020
- mapoly0131s0006
- mapoly0149s0020
- mapoly0177s0015
- mapoly0056s0099
- mapoly0028s0107
- mapoly0169s0030

Enzyme classification > EC_2 transferases > EC_2.5 transferase transferring alkyl or aryl group, other than methyl group (11):
mapoly0001s0214, mapoly0001s0224, mapoly0002s0302, mapoly0003s0133, mapoly0004s0307, mapoly0012s0089, mapoly0033s0012, mapoly0038s0069, mapoly0056s0126, mapoly0066s0007, mapoly0116s0055

Enzyme classification > EC_2 transferases > EC_2.7 transferase transferring phosphorus-containing group (204):
mapoly0001s0279, mapoly0001s0314, mapoly0001s0508, mapoly0002s0134, mapoly0004s0098, mapoly0004s0099, mapoly0004s0100, mapoly0004s0192, mapoly0004s0217, mapoly0004s0218, mapoly0004s0219, mapoly0004s0223, mapoly0004s0224, mapoly0004s0225, mapoly0004s0226, mapoly0004s0257, mapoly0004s0262, mapoly0004s0263, mapoly0004s0287, mapoly0004s0298, mapoly0005s0098, mapoly0005s0099, mapoly0005s0100, mapoly0005s0103, mapoly0005s0108,
mapoly0005s0109, mapoly0005s0124, mapoly0005s0269, mapoly0006s0008, mapoly0006s0077, mapoly0006s0120, mapoly0006s0157, mapoly0006s0207, mapoly0006s0208, mapoly0006s0209, mapoly0007s0010, mapoly0007s0179, mapoly0007s0181, mapoly0007s0183, mapoly0007s0184, mapoly0008s0088, mapoly0008s0165, mapoly0008s0216, mapoly0009s0237, mapoly0010s0118, mapoly0010s0123, mapoly0011s0079, mapoly0012s0045, mapoly0013s0080, mapoly0017s0016,
mapoly0019s0090, mapoly0020s0024, mapoly0020s0100, mapoly0020s0101, mapoly0024s0045, mapoly0025s0007, mapoly0025s0063, mapoly0025s0064, mapoly0025s0065, mapoly0025s0066, mapoly0027s0030, mapoly0027s0057, mapoly0027s0059, mapoly0027s0060, mapoly0027s0062, mapoly0028s0071, mapoly0028s0102, mapoly0029s0021, mapoly0029s0060, mapoly0029s0103, mapoly0029s0151, mapoly0030s0030, mapoly0031s0071, mapoly0031s0165, mapoly0031s0166,
mapoly0031s0167, mapoly0031s0168, mapoly0031s0171, mapoly0031s0185, mapoly0032s0067, mapoly0033s0157, mapoly0034s0072, mapoly0035s0149, mapoly0038s0013, mapoly0038s0015, mapoly0038s0017, mapoly0038s0018, mapoly0038s0019, mapoly0038s0021, mapoly0039s0016, mapoly0039s0031, mapoly0039s0089, mapoly0039s0121, mapoly0039s0122, mapoly0040s0102, mapoly0041s0158, mapoly0042s0002, mapoly0042s0003, mapoly0042s0061, mapoly0042s0075,
mapoly0043s0058, mapoly0043s0115, mapoly0044s0045, mapoly0046s0106, mapoly0048s0024, mapoly0049s0006, mapoly0050s0065, mapoly0050s0066, mapoly0050s0073, mapoly0050s0074, mapoly0051s0115, mapoly0056s0144, mapoly0056s0145, mapoly0060s0068, mapoly0061s0017, mapoly0064s0097, mapoly0065s0076, mapoly0065s0093, mapoly0067s0010, mapoly0069s0013, mapoly0069s0019, mapoly0072s0039, mapoly0073s0002, mapoly0073s0026, mapoly0073s0087,
mapoly0074s0068, mapoly0075s0059, mapoly0080s0031, mapoly0081s0021, mapoly0081s0043, mapoly0081s0054, mapoly0082s0076, mapoly0086s0059, mapoly0086s0060, mapoly0089s0004, mapoly0089s0063, mapoly0094s0009, mapoly0094s0018, mapoly0095s0007, mapoly0095s0072, mapoly0096s0042, mapoly0098s0059, mapoly0100s0003, mapoly0103s0062, mapoly0103s0065, mapoly0104s0031, mapoly0107s0058, mapoly0107s0059, mapoly0110s0024, mapoly0111s0004,
mapoly0111s0021, mapoly0115s0009, mapoly0120s0050, mapoly0122s0003, mapoly0122s0004, mapoly0122s0024, mapoly0123s0006, mapoly0124s0036, mapoly0124s0037, mapoly0124s0046, mapoly0125s0006, mapoly0139s0025, mapoly0140s0033, mapoly0141s0029, mapoly0145s0030, mapoly0145s0032, mapoly0145s0033, mapoly0146s0034, mapoly0156s0001, mapoly0156s0005, mapoly0158s0009, mapoly0159s0012, mapoly0161s0007, mapoly0170s0039, mapoly0172s0001,
mapoly0172s0004, mapoly0172s0013, mapoly0174s0023, mapoly0181s0003, mapoly0182s0016, mapoly0184s0002, mapoly0184s0024, mapoly0224s0010, mapoly0247s0001, mapoly0254s0001, mapoly0265s0001, mapoly0265s0002, mapoly0265s0003, mapoly0274s0006, mapoly0315s0001, mapoly0496s0001, mapoly0578s0002, mapoly0643s0001, mapoly0652s0001, mapoly0899s0001, mapoly1247s0001, mapoly1278s0001, mapoly1887s0001, mapoly1925s0001, mapoly2529s0001,
mapoly2823s0001, mapolyy_a0019, mapolyy_a0020, mapolyy_a0049

Enzyme classification > EC_2 transferases > EC_2.8 transferase transferring sulfur-containing group (1):
- mapoly0061s0116
